Fatty Acid Oxidation (Octanoate) (SMP0370546)

Organism: Edwardsiella tarda ATCC 23685
Category: Metabolite Pathway / Metabolic
Propagated by homology from SMP0001038

Reactions among these elements
1. Hydrogen Ion + Octanoyl-CoA + an oxidized electron-transfer flavoprotein  => Reduced electron-transfer flavoprotein + (2E)-Octenoyl-CoA

Proteins
acetyl-CoA C-acetyltransferase

Genes in the diagram
EDWATA_03142, EDWATA_03139, EDWATA_02402

Compounds and other labels in the diagram
(2E)-Octenoyl-CoA; 3-Hydroxyoctanoyl-CoA; 3-Oxooctanoyl-CoA; Acetyl-CoA; Adenosine monophosphate; Adenosine triphosphate; an oxidized electron-transfer flavoprotein ; Caprylic acid; Coenzyme A; Fatty acid; Hexanoyl-CoA; Hydrogen Ion; NAD; NADH; Octanoyl-CoA; Protein; Reduced electron-transfer flavoprotein; Water

Description
Fatty acid oxidation is also known as beta-oxidation. Fatty acids are an important energy source because they are anhydrous and can be reduced. Fatty acids are good sources of energy as they yield more energy than carbohydrates. The fatty acid oxidation pathway degrades fatty acids into acetyl-CoA under anaerobic and aerobic conditions. Enzymes of this pathway can process short and long chain fatty acids. The first step in the pathway is the conversion of acyl-CoA to enoyl-CoA. The pathway continues in a cycle, each turn removing two carbon atoms from the input acyl-CoA to produce acetyl-CoA. Each turn also produces NADH.